L-threonine biosynthesis in Reinekea marinisedimentorum

Class: Amino-acid biosynthesis. Proteins placed by automatic annotation (unreviewed entries).

Sub-pathway: L-threonine from L-aspartate
Step 1 of 5: aspartate kinase (EC 2.7.2.4). Genes: BCF53_108100 (A0A4R3I622)
  L-aspartate + ATP = 4-phospho-L-aspartate + ADP [RHEA:23776]
Step 2 of 5: aspartate-semialdehyde dehydrogenase (EC 1.2.1.11). Genes: asd (BCF53_106171, A0A4R3IAM8)
  L-aspartate 4-semialdehyde + phosphate + NADP(+) = 4-phospho-L-aspartate + NADPH + H(+) [RHEA:24284]
Step 3 of 5: homoserine dehydrogenase (EC 1.1.1.3). Genes: BCF53_111115 (A0A4V2UJG6)
  L-homoserine + NAD(+) = L-aspartate 4-semialdehyde + NADH + H(+) [RHEA:15757]
Step 4 of 5: homoserine kinase (EC 2.7.1.39). Genes: thrB (BCF53_102259, A0A4R3IC44)
  L-homoserine + ATP = O-phospho-L-homoserine + ADP + H(+) [RHEA:13985]
Step 5 of 5: threonine synthase (EC 4.2.3.1). Genes: BCF53_111114 (A0A4R3I7C8)
  O-phospho-L-homoserine + H2O = L-threonine + phosphate [RHEA:10840]
